Organism: Polynucleobacter arcticus. Proteins placed by automatic annotation (unreviewed entries).

Sub-pathway: isocitrate from oxaloacetate
Step 1 of 2: citrate synthase (unknown stereospecificity) (EC 2.3.3.16); citrate (Si)-synthase (EC 2.3.3.1). Genes: gltA (DN92_05275, A0A6M9PKQ8)
  oxaloacetate + acetyl-CoA + H2O = citrate + CoA + H(+) [RHEA:16845]
Step 2 of 2: aconitate hydratase (EC 4.2.1.3); 2-methylisocitrate dehydratase (EC 4.2.1.99). Genes: DN92_05585 (A0A6M9PNT7)
  citrate = D-threo-isocitrate [RHEA:10336]
  (2S,3R)-3-hydroxybutane-1,2,3-tricarboxylate = 2-methyl-cis-aconitate + H2O [RHEA:17941]

Sub-pathway: succinate from succinyl-CoA (ligase route)
Step 1 of 1: succinate--CoA ligase (ADP-forming) (EC 6.2.1.5); succinate--CoA ligase (GDP-forming) (EC 6.2.1.4). Genes: sucD (DN92_09380, A0A6M9PMT1), sucC (DN92_09385, A0A6M9PZ57)
  succinate + ATP + CoA = succinyl-CoA + ADP + phosphate [RHEA:17661]
  GTP + succinate + CoA = succinyl-CoA + GDP + phosphate [RHEA:22120]

Sub-pathway: fumarate from succinate (eukaryal route)
Step 1 of 1: succinate dehydrogenase (EC 1.3.5.1). Genes: DN92_05260 (A0A6M9PJ78)
  a quinone + succinate = fumarate + a quinol [RHEA:40523]

Sub-pathway: (S)-malate from fumarate
Step 1 of 1: fumarate hydratase (EC 4.2.1.2). Genes: fumC (DN92_03530, A0A6M9PLI9)
  (S)-malate = fumarate + H2O [RHEA:12460]

Not placed at a step:
Other members. Genes: sdhD (DN92_05255, A0A6M9PME9)

Pathway: tricarboxylic acid cycle (carbohydrate metabolism) in Polynucleobacter arcticus.
